EMBL GEMs Aeromonas salmonicida subsp salmonicida A449: Folate Metabolism
Organism: Aeromonas salmonicida subsp salmonicida A449
9 reactions and 10 genes.
The model file names no subsystems; reactions are grouped by the subsystem or pathway that their identifiers have in BiGG, VMH, KEGG or MetaCyc, so a group may be only a fragment of its pathway.

1. Alkaline phosphatase  Dihydroneopterin (AKP1), EC 3.1.3.1
   2-Amino-4-hydroxy-6-(erythro-1,2,3-trihydroxypropyl)dihydropteridine triphosphate + 3 H2O => Dihydroneopterin + 2 H+ + 3 Phosphate  (cytosol)
   Genes: WP_011898561.1

2. Glycolaldehyde dehydrogenase (GCALDD), EC 1.2.1.21
   Glycolaldehyde + H2O + NAD+ => Glycolate + 2 H+ + NADH  (cytosol)

3. Aminomethyltransferase (FOMETRi), EC 2.1.2.10
   5-Formyltetrahydrofolate + H+ => H2O + 5,10-Methenyltetrahydrofolate  (cytosol)
   Genes: ONZ54_RS08875

4. Methenyltetrahydrofolate cyclohydrolase (MTHFC), EC 3.5.4.9
   H2O + 5,10-Methenyltetrahydrofolate <=> 10-Formyltetrahydrofolate + H+  (cytosol)
   Genes: WP_005309936.1 or folD

5. Formyltetrahydrofolate deformylase (FTHFD), EC 3.5.1.10
   10-Formyltetrahydrofolate + H2O => Formate + H+ + 5,6,7,8-Tetrahydrofolate  (cytosol)
   Genes: purU

6. Formate-tetrahydrofolate ligase (FTHFLi), EC 6.3.4.3
   ATP + Formate + 5,6,7,8-Tetrahydrofolate => 10-Formyltetrahydrofolate + ADP + Phosphate  (cytosol)
   Genes: WP_005309936.1

7. Glycine Cleavage System (GLYCL), EC 2.1.2.10
   Glycine + NAD+ + 5,6,7,8-Tetrahydrofolate => CO2 + 5,10-Methylenetetrahydrofolate + NADH + Ammonium  (cytosol)
   Genes: WP_005310363.1 and WP_005310365.1 and WP_005310366.1 and WP_005314147.1

8. Methylenetetrahydrofolate dehydrogenase (NADP) (MTHFD), EC 1.5.1.5
   5,10-Methylenetetrahydrofolate + NADP+ <=> 5,10-Methenyltetrahydrofolate + NADPH  (cytosol)
   Genes: WP_005309936.1 or folD

9. Tetrahydrofolate aminomethyltransferase (THFAT), EC 2.1.2.10
   H2O + 5,10-Methenyltetrahydrofolate => 5-Formyltetrahydrofolate + H+  (cytosol)
   Genes: glyA

Genes: WP_011898561.1, ONZ54_RS08875, purU, WP_005309936.1, WP_005310363.1, WP_005310365.1, WP_005310366.1, WP_005314147.1, folD, glyA